A KEGG organism pathway
Organism: Thermocrinis ruber (Prokaryotes > Bacteria > Aquificota > Thermocrinis)
Genes are placed on KEGG's reference pathway by orthology. The organism may not use every step.

Reactions
* L-Alanine <=> D-Alanine (R00401, EC 5.1.1.1). Catalysed by alanine racemase: alr (THERU_02740).
* D-Alanine => D-Alanyl-D-alanine. ATP + 2 D-Alanine <=> ADP + Orthophosphate + D-Alanyl-D-alanine (R01150, EC 6.3.2.4). Catalysed by D-alanine-D-alanine ligase: THERU_06205.
* D-Glutamine => D-Glutamate. D-Glutamine + H2O <=> D-Glutamate + Ammonia (R01579, EC 3.5.1.2). Catalysed by phosphoribosylformylglycinamidine synthase subunit PurQ / glutaminase: THERU_01825.
* D-Glutamate => UDP-N-acetylmuramoyl-L-alanyl-D-glutamate. ATP + UDP-N-acetylmuramoyl-L-alanine + D-Glutamate <=> ADP + Orthophosphate + UDP-N-acetylmuramoyl-L-alanyl-D-glutamate (R02783, EC 6.3.2.9). Catalysed by UDP-N-acetylmuramoylalanine--D-glutamate ligase: THERU_06245.
* L-Glutamate <=> D-Glutamate (R00260, EC 5.1.1.3). Catalysed by glutamate racemase: THERU_06405.
* LL-2,6-Diaminoheptanedioate <=> meso-2,6-Diaminoheptanedioate (R02735, EC 5.1.1.7). Catalysed by diaminopimelate epimerase: THERU_02765.
* meso-2,6-Diaminoheptanedioate => L-Lysine. meso-2,6-Diaminoheptanedioate <=> L-Lysine + CO2 (R00451, EC 4.1.1.20). Catalysed by diaminopimelate decarboxylase: THERU_07655.

The pathway described above: D-Amino acid metabolism - Thermocrinis ruber
KEGG pathway trd00470
Class: Metabolism > Metabolism of other amino acids
